Sphingolipid metabolism in Drosophila simulans

Class: Lipid metabolism. Proteins placed by automatic annotation (unreviewed entries).

Member. Genes: Dsim\GD11642 (Dsim_GD11642, B4QH16)
  N-(9Z-octadecenoyl)-sphing-4-enine + UDP-alpha-D-xylose = beta-D-xylosyl-(1<->1')-N-(9Z-octadecenoyl)-sphing-4-enine + UDP + H(+) [RHEA:70247]
  UDP-alpha-D-xylose + an N-acylsphing-4-enine = a beta-D-xylosyl-(1<->1')-N-acylsphing-4-enine + UDP + H(+) [RHEA:70243]
